iTO977_v1.00_raven (YeastsModels): Reactions with no subsystem
Organism: Saccharomyces cerevisiae S288C
53 reactions.

1. Aldose
   D-xylose → Xylitol  (cytoplasm)

2. glutathione oxidoreductase
   NADPH + oxidized glutathione → NADP(+) + 2 Reduced glutathione  (cytoplasm)

3. cytochrome b5
   NADH + 2 ferricytochrome b5 → NAD(+) + 2 ferrocytochrome b5  (cytoplasm)

4. Q0045, Q0250, Q0275, YDL067C, YGL187C, YGL191W, YHR051W, YJR048W, YLR038C, YLR395C, YMR256C, YNL052W
   Q0045 + Q0250 + Q0275 + YDL067C + YGL187C + YGL191W + YHR051W + YJR048W + YLR038C + YLR395C + YMR256C + YNL052W → Q0045:Q0250:Q0275:YDL067C:YGL187C:YGL191W:YHR051W:YJR048W:YLR038C:YLR395C:YMR256C:YNL052W  (cytoplasm)

5. Q0105, YBL045C, YDR529C, YEL024W, YFR033C, YGR183C, YHR001W-A, YJL166W, YJR048W, YOR065W, YPR191W
   Q0105 + YBL045C + YDR529C + YEL024W + YFR033C + YGR183C + YHR001W-A + YJL166W + YJR048W + YOR065W + YPR191W → Q0105:YBL045C:YDR529C:YEL024W:YFR033C:YGR183C:YHR001W-A:YJL166W:YJR048W:YOR065W:YPR191W  (cytoplasm)

6. YAL044C, YBR221C, YDR019C, YER178W, YMR189W
   YAL044C + YBR221C + YDR019C + YER178W + YMR189W → YAL044C:YBR221C:YDR019C:YER178W:YMR189W  (cytoplasm)

7. YBL064C, YCR083W
   YBL064C + YCR083W → YBL064C:YCR083W  (cytoplasm)

8. YBL099W, YPL271W, YDL004W, Q0085, YBR039W, YBR127C, YPL078C, YDR298C, YDR377W, YJR121W, YKL016C, YLR295C, Q0080, Q0130, YOL077W-A, YPR020W, YDL185W, YEL027W, YEL051W, YGR020C, YHR026W, YHR039C-A, YKL080W, YLR447C, YMR054W, YOR270C, YOR332W, YPL234C, YPR036W, YDL181W, YDR322C-A
   YBL099W + YPL271W + YDL004W + Q0085 + YBR039W + YBR127C + YPL078C + YDR298C + YDR377W + YJR121W + YKL016C + YLR295C + Q0080 + Q0130 + YOL077W-A + YPR020W + YDL185W + YEL027W + YEL051W + YGR020C + YHR026W + YHR039C-A + YKL080W + YLR447C + YMR054W + YOR270C + YOR332W + YPL234C + YPR036W + YDL181W + YDR322C-A → YBL099W:YPL271W:YDL004W:Q0085:YBR039W:YBR127C:YPL078C:YDR298C:YDR377W:YJR121W:YKL016C:YLR295C:Q0080:Q0130:YOL077W-A:YPR020W:YDL185W:YEL027W:YEL051W:YGR020C:YHR026W:YHR039C-A:YKL080W:YLR447C:YMR054W:YOR270C:YOR332W:YPL234C:YPR036W:YDL181W:YDR322C-A  (cytoplasm)

9. YBR034C, YCL054W, YML110C, YOR201C, YPL266W
   YBR034C + YCL054W + YML110C + YOR201C + YPL266W → YBR034C:YCL054W:YML110C:YOR201C:YPL266W  (cytoplasm)

10. YBR070C, YGL047W
   YBR070C + YGL047W → YBR070C:YGL047W  (cytoplasm)

11. YBR115C, YGL154C
   YBR115C + YGL154C → YBR115C:YGL154C  (cytoplasm)

12. YBR221C, YER178W, YFL018C, YGR193C, YNL071W
   YBR221C + YER178W + YFL018C + YGR193C + YNL071W → YBR221C:YER178W:YFL018C:YGR193C:YNL071W  (cytoplasm)

13. YBR256C, YOL143C
   YBR256C + YOL143C → YBR256C:YOL143C  (cytoplasm)

14. YDL090C, YKL019W
   YDL090C + YKL019W → YDL090C:YKL019W  (cytoplasm)

15. YDL178W, YJR048W
   YDL178W + YJR048W → YDL178W:YJR048W  (cytoplasm)

16. YDR148C, YFL018C, YIL125W
   YDR148C + YFL018C + YIL125W → YDR148C:YFL018C:YIL125W  (cytoplasm)

17. YDR204W, YGL119W, YLR201C, YGR255C, YML110C, YOL096C, YOR125C
   YDR204W + YGL119W + YLR201C + YGR255C + YML110C + YOL096C + YOR125C → YDR204W:YGL119W:YLR201C:YGR255C:YML110C:YOL096C:YOR125C  (cytoplasm)

18. YDR353W, YLR043C
   YDR353W + YLR043C → YDR353W:YLR043C  (cytoplasm)

19. YDR376W, YER141W, YPL252C
   YDR376W + YER141W + YPL252C → YDR376W:YER141W:YPL252C  (cytoplasm)

20. YDR400W, YLR017W, YLR209C
   YDR400W + YLR017W + YLR209C → YDR400W:YLR017W:YLR209C  (cytoplasm)

21. YDR402C, YHR042W
   YDR402C + YHR042W → YDR402C:YHR042W  (cytoplasm)

22. YEL024W, Q0105, YOR065W, YBL045C, YPR191W, YPR191W, YFR033C, YDR529C, YJL166W, YGR183C, YHR001W-A
   YEL024W + Q0105 + YOR065W + YBL045C + YPR191W + YPR191W + YFR033C + YDR529C + YJL166W + YGR183C + YHR001W-A → YEL024W:Q0105:YOR065W:YBL045C:YPR191W:YPR191W:YFR033C:YDR529C:YJL166W:YGR183C:YHR001W-A  (cytoplasm)

23. YEL071W, YJR048W
   YEL071W + YJR048W → YEL071W:YJR048W  (cytoplasm)

24. YER005W, YEL042W
   YER005W + YEL042W → YER005W:YEL042W  (cytoplasm)

25. YER178W, YBR221C, YNL071W
   YER178W + YBR221C + YNL071W → YER178W:YBR221C:YNL071W  (cytoplasm)

26. YFL022C, YLR060W
   YFL022C + YLR060W → YFL022C:YLR060W  (cytoplasm)

27. YFR015C, YJL137C
   YFR015C + YJL137C → YFR015C:YJL137C  (cytoplasm)

28. YFR015C, YKR058W
   YFR015C + YKR058W → YFR015C:YKR058W  (cytoplasm)

29. YHL003C, YMR298W
   YHL003C + YMR298W → YHL003C:YMR298W  (cytoplasm)

30. YHR208W, YJR148W, YGL202W, YHR137W
   YHR208W + YJR148W + YGL202W + YHR137W → YHR208W:YJR148W:YGL202W:YHR137W  (cytoplasm)

31. YIL066C, YGR180C, YJL026W
   YIL066C + YGR180C + YJL026W → YIL066C:YGR180C:YJL026W  (cytoplasm)

32. YJL137C, YLR258W
   YJL137C + YLR258W → YJL137C:YLR258W  (cytoplasm)

33. YJR013W, YCL052C
   YJR013W + YCL052C → YJR013W:YCL052C  (cytoplasm)

34. YJR048W, YKR066C
   YJR048W + YKR066C → YJR048W:YKR066C  (cytoplasm)

35. YJR048W, YML054C
   YJR048W + YML054C → YJR048W:YML054C  (cytoplasm)

36. YJR109C, YOR303W
   YJR109C + YOR303W → YJR109C:YOR303W  (cytoplasm)

37. YKL004W, YDR367W
   YKL004W + YDR367W → YKL004W:YDR367W  (cytoplasm)

38. YKL008C, YMR298W
   YKL008C + YMR298W → YKL008C:YMR298W  (cytoplasm)

39. YKL088W, YKR072C, YOR054C
   YKL088W + YKR072C + YOR054C → YKL088W:YKR072C:YOR054C  (cytoplasm)

40. YKL141W, YKL148C, YLL041C, YDR178W
   YKL141W + YKL148C + YLL041C + YDR178W → YKL141W:YKL148C:YLL041C:YDR178W  (cytoplasm)

41. YKL141W, YKL148C, YLL041C, YDR178W, YLR164W, YMR118C, YJL045W
   YKL141W + YKL148C + YLL041C + YDR178W + YLR164W + YMR118C + YJL045W → YKL141W:YKL148C:YLL041C:YDR178W:YLR164W:YMR118C:YJL045W  (cytoplasm)

42. YKL150W, YMR015C, YNL111C
   YKL150W + YMR015C + YNL111C → YKL150W:YMR015C:YNL111C  (cytoplasm)

43. YKL188C, YPL147W
   YKL188C + YPL147W → YKL188C:YPL147W  (cytoplasm)

44. YKL192C, YER061C, YOR221C, YKL055C
   YKL192C + YER061C + YOR221C + YKL055C → YKL192C:YER061C:YOR221C:YKL055C  (cytoplasm)

45. YKR058W, YLR258W
   YKR058W + YLR258W → YKR058W:YLR258W  (cytoplasm)

46. YMR108W, YCL009C
   YMR108W + YCL009C → YMR108W:YCL009C  (cytoplasm)

47. YMR296C, YDR062W, YBR058C-A
   YMR296C + YDR062W + YBR058C-A → YMR296C:YDR062W:YBR058C-A  (cytoplasm)

48. YMR298W, YKL008C, YMR298W
   YMR298W + YKL008C + YMR298W → YMR298W:YKL008C:YMR298W  (cytoplasm)

49. YNL037C, YOR136W
   YNL037C + YOR136W → YNL037C:YOR136W  (cytoplasm)

50. YNL073W, YDR368W
   YNL073W + YDR368W → YNL073W:YDR368W  (cytoplasm)

51. YPL059W, YPL091W
   YPL059W + YPL091W → YPL059W:YPL091W  (cytoplasm)

52. YPL175W, YPL076W, YNL038W, YDR437W, YGR216C, YPL096C-A
   YPL175W + YPL076W + YNL038W + YDR437W + YGR216C + YPL096C-A → YPL175W:YPL076W:YNL038W:YDR437W:YGR216C:YPL096C-A  (cytoplasm)

53. YPR176C, YJL031C, YGL155W
   YPR176C + YJL031C + YGL155W → YPR176C:YJL031C:YGL155W  (cytoplasm)